L-serine biosynthesis in Faecalicatena contorta

Class: Amino-acid biosynthesis. Proteins placed by automatic annotation (unreviewed entries).

Sub-pathway: L-serine from 3-phospho-D-glycerate
Step 1 of 3: phosphoglycerate dehydrogenase (EC 1.1.1.95); 2-oxoglutarate reductase (EC 1.1.1.399). Genes: SAMN05216529_101591 (A0A316A379)
  (2R)-3-phosphoglycerate + NAD(+) = 3-phosphooxypyruvate + NADH + H(+) [RHEA:12641]
  (R)-2-hydroxyglutarate + NAD(+) = 2-oxoglutarate + NADH + H(+) [RHEA:49612]
Step 2 of 3: phosphoserine transaminase (EC 2.6.1.52). Genes: serC (SAMN05216529_101592, A0A316AQS1)
  O-phospho-L-serine + 2-oxoglutarate = 3-phosphooxypyruvate + L-glutamate [RHEA:14329]
  4-(phosphooxy)-L-threonine + 2-oxoglutarate = (R)-3-hydroxy-2-oxo-4-phosphooxybutanoate + L-glutamate [RHEA:16573]
